Phosphatidylcholine biosynthesis in Dicaeum eximium

Class: Phospholipid metabolism. Proteins placed by automatic annotation (unreviewed entries).

Sub-pathway: phosphatidylcholine from phosphocholine
Step 1 of 2: choline-phosphate cytidylyltransferase (EC 2.7.7.15). Genes: Pcyt1a (DICEXI_R07463, A0A7K9JI74), Pcyt1b (DICEXI_R11540, A0A7K9JM70)
  phosphocholine + CTP + H(+) = CDP-choline + diphosphate [RHEA:18997]

Not placed at a step:
Member. Genes: Pemt (DICEXI_R10678, A0A7K9KDH3)
  1,2-di-(9Z,12Z-octadecadienoyl)-sn-glycero-3-phospho-N-methylethanolamine + S-adenosyl-L-methionine = 1,2-di-(9Z,12Z-octadecadienoyl)-sn-glycero-3-phospho-N,N-dimethylethanolamine + S-adenosyl-L-homocysteine + H(+) [RHEA:70743]
  1,2-di-(9Z,12Z,15Z-octadecatrienoyl)-sn-glycero-3-phosphoethanolamine + S-adenosyl-L-methionine = 1,2-di-(9Z,12Z,15Z-octadecatrienoyl)-sn-glycero-3-phospho-N-methylethanolamine + S-adenosyl-L-homocysteine + H(+) [RHEA:70751]
  1-hexadecanoyl-2-(4Z,7Z,10Z,13Z,16Z,19Z-docosahexaenoyl)-sn-glycero-3-phospho-N-methylethanolamine + S-adenosyl-L-methionine = 1-hexadecanoyl-2-(4Z,7Z,10Z,13Z,16Z,19Z-docosahexaenoyl)-sn-glycero-3-phospho-N,N-dimethylethanolamine + S-adenosyl-L-homocysteine + H(+) [RHEA:70767]
  1,2-di-(9Z,12Z,15Z-octadecatrienoyl)-sn-glycero-3-phospho-N-methylethanolamine + S-adenosyl-L-methionine = 1,2-di-(9Z,12Z,15Z-octadecatrienoyl)-sn-glycero-3-phospho-N,N-dimethylethanolamine + S-adenosyl-L-homocysteine + H(+) [RHEA:70755]
  1,2-di-(9Z-octadecenoyl)-sn-glycero-3-phospho-N-methylethanolamine + S-adenosyl-L-methionine = 1,2-di-(9Z-octadecenoyl)-sn-glycero-3-phospho-N,N-dimethylethanolamine + S-adenosyl-L-homocysteine + H(+) [RHEA:46112]
  1,2-di-(9Z,12Z-octadecadienoyl)-sn-glycero-3-phospho-N,N-dimethylethanolamine + S-adenosyl-L-methionine = 1,2-di-(9Z,12Z-octadecadienoyl)-sn-glycero-3-phosphocholine + S-adenosyl-L-homocysteine + H(+) [RHEA:70747]
  1,2-di-(9Z-octadecenoyl)-sn-glycero-3-phosphoethanolamine + S-adenosyl-L-methionine = 1,2-di-(9Z-octadecenoyl)-sn-glycero-3-phospho-N-methylethanolamine + S-adenosyl-L-homocysteine + H(+) [RHEA:70619]
  1-hexadecanoyl-2-(4Z,7Z,10Z,13Z,16Z,19Z-docosahexaenoyl)-sn-glycero-3-phospho-N,N-dimethylethanolamine + S-adenosyl-L-methionine = 1-hexadecanoyl-2-(4Z,7Z,10Z,13Z,16Z,19Z-docosahexaenoyl)-sn-glycero-3-phosphocholine + S-adenosyl-L-homocysteine + H(+) [RHEA:70771]
  1,2-di-(9Z,12Z,15Z-octadecatrienoyl)-sn-glycero-3-phospho-N,N-dimethylethanolamine + S-adenosyl-L-methionine = 1,2-di-(9Z,12Z,15Z-octadecatrienoyl)-sn-glycero-3-phosphocholine + S-adenosyl-L-homocysteine + H(+) [RHEA:70759]
  1-hexadecanoyl-2-(4Z,7Z,10Z,13Z,16Z,19Z-docosahexaenoyl)-sn-glycero-3-phosphoethanolamine + S-adenosyl-L-methionine = 1-hexadecanoyl-2-(4Z,7Z,10Z,13Z,16Z,19Z-docosahexaenoyl)-sn-glycero-3-phospho-N-methylethanolamine + S-adenosyl-L-homocysteine + H(+) [RHEA:70763]
  1,2-di-(9Z,12Z-octadecadienoyl)-sn-glycero-3-phosphoethanolamine + S-adenosyl-L-methionine = 1,2-di-(9Z,12Z-octadecadienoyl)-sn-glycero-3-phospho-N-methylethanolamine + S-adenosyl-L-homocysteine + H(+) [RHEA:70739]
  1,2-di-(9Z-octadecenoyl)-sn-glycero-3-phospho-N,N-dimethylethanolamine + S-adenosyl-L-methionine = 1,2-di-(9Z-octadecenoyl)-sn-glycero-3-phosphocholine + S-adenosyl-L-homocysteine + H(+) [RHEA:70623]
